Cofactor and Prosthetic Group Biosynthesis in Sphingopyxis granuli TFA
Subsystem of EMBL GEMs Sphingopyxis granuli TFA, a genome-scale metabolic model of Sphingopyxis granuli TFA. It holds 135 reactions and 102 genes.
The model file names no subsystems; reactions are grouped by the subsystem or pathway that their identifiers have in BiGG, VMH, KEGG or MetaCyc, so a group may be only a fragment of its pathway.

1. Acyl-carrier protein synthase, EC 2.7.8.7
   Apoprotein + CoA => Acyl carrier protein + H+ + Adenosine 3',5'-bisphosphate  (cytosol)
   Genes: WP_067185045.1

2. 4-amino-4-deoxychorismate synthase, EC 2.6.1.85
   Chorismate + L-Glutamine => 4-amino-4-deoxychorismate + L-Glutamate  (cytosol)
   Genes: WP_067187148.1

3. 4-aminobenzoate synthase, EC 4.1.3.38
   4-amino-4-deoxychorismate => 4-Aminobenzoate + H+ + Pyruvate  (cytosol)
   Genes: WP_067187148.1 or WP_082737162.1

4. Dihydropteroate synthase, EC 2.5.1.15
   4-Aminobenzoate + 6-hydroxymethyl-dihydropterin pyrophosphate => Dihydropteroate + Diphosphate  (cytosol)
   Genes: WP_001043260.1 or WP_067183408.1

5. Dihydrofolate synthase, EC 6.3.2.17
   ATP + Dihydropteroate + L-Glutamate => ADP + 7,8-Dihydrofolate + H+ + Phosphate  (cytosol)
   Genes: WP_067183750.1

6. Dihydrofolate reductase, EC 1.5.1.3
   7,8-Dihydrofolate + H+ + NADPH <=> NADP+ + 5,6,7,8-Tetrahydrofolate  (cytosol)
   Genes: WP_067185587.1 or WP_067186343.1

7. 1-deoxy-D-xylulose 5-phosphate synthase, EC 2.2.1.7
   Glyceraldehyde 3-phosphate + H+ + Pyruvate => CO2 + 1-deoxy-D-xylulose 5-phosphate  (cytosol)

8. 1-deoxy-D-xylulose reductoisomerase, EC 1.1.1.267
   1-deoxy-D-xylulose 5-phosphate + H+ + NADPH => 2-C-methyl-D-erythritol 4-phosphate + NADP+  (cytosol)
   Genes: WP_067184570.1

9. 2-C-methyl-D-erythritol 4-phosphate cytidylyltransferase, EC 2.7.7.60
   2-C-methyl-D-erythritol 4-phosphate + CTP + H+ => 4-(cytidine 5'-diphospho)-2-C-methyl-D-erythritol + Diphosphate  (cytosol)
   Genes: WP_067183606.1

10. 4-(cytidine 5'-diphospho)-2-C-methyl-D-erythritol kinase, EC 2.7.1.148
   4-(cytidine 5'-diphospho)-2-C-methyl-D-erythritol + ATP => 2-phospho-4-(cytidine 5'-diphospho)-2-C-methyl-D-erythritol + ADP + H+  (cytosol)
   Genes: WP_067183129.1

11. 2-C-methyl-D-erythritol 2,4-cyclodiphosphate synthase, EC 4.6.1.12
   2-phospho-4-(cytidine 5'-diphospho)-2-C-methyl-D-erythritol => 2-C-methyl-D-erythritol 2,4-cyclodiphosphate + CMP  (cytosol)
   Genes: WP_067183606.1

12. 2C-methyl-D-erythritol 2,4 cyclodiphosphate dehydratase
   2-C-methyl-D-erythritol 2,4-cyclodiphosphate + NADH => 1-hydroxy-2-methyl-2-(E)-butenyl 4-diphosphate + H2O + NAD+  (cytosol)
   Genes: WP_067181490.1

13. 1-hydroxy-2-methyl-2-(E)-butenyl 4-diphosphate reductase (dmpp), EC 1.17.1.2
   H+ + 1-hydroxy-2-methyl-2-(E)-butenyl 4-diphosphate + NADH => Dimethylallyl diphosphate + H2O + NAD+  (cytosol)
   Genes: WP_067107495.1 or WP_067183018.1

14. Dimethylallyltranstransferase, EC 2.5.1.1
   Dimethylallyl diphosphate + Isopentenyl diphosphate => Geranyl diphosphate + Diphosphate  (cytosol)
   Genes: WP_067107808.1 or WP_067181129.1

15. Geranyltranstransferase, EC 2.5.1.10
   Geranyl diphosphate + Isopentenyl diphosphate => Farnesyl diphosphate + Diphosphate  (cytosol)
   Genes: WP_067107808.1 or WP_067181129.1

16. Heme O synthase, EC 2.5.1.-
   Farnesyl diphosphate + H2O + Protoheme => Heme O + Diphosphate  (cytosol)
   Genes: WP_067187114.1

17. Octaprenyl pyrophosphate synthase, EC 2.5.1.90
   Farnesyl diphosphate + 5 Isopentenyl diphosphate => All-trans-Octaprenyl diphosphate + 5 Diphosphate  (cytosol)
   Genes: WP_067107808.1

18. 1,4-dihydroxy-2-naphthoate octaprenyltransferase
   1,4-Dihydroxy-2-naphthoate + All-trans-Octaprenyl diphosphate => 2-Demethylmenaquinone 8 + CO2 + H+ + Diphosphate  (cytosol)

19. S-adenosylmethione:2-demethylmenaquinone methyltransferase
   2-Demethylmenaquinone 8 + S-Adenosyl-L-methionine => S-Adenosyl-L-homocysteine + H+ + Menaquinone 8  (cytosol)
   Genes: WP_067180620.1

20. L-aspartate oxidase
   L-Aspartate + Menaquinone 8 => H+ + Iminoaspartate + Menaquinol 8  (cytosol)
   Genes: WP_067186448.1

21. Quinolinate synthase, EC 2.5.1.72
   Dihydroxyacetone phosphate + Iminoaspartate => 2 H2O + Phosphate + Quinolinate  (cytosol)
   Genes: WP_067111304.1

22. Nicotinate-nucleotide diphosphorylase (carboxylating), EC 2.4.2.19
   2 H+ + 5-Phospho-alpha-D-ribose 1-diphosphate + Quinolinate => CO2 + Nicotinate D-ribonucleotide + Diphosphate  (cytosol)
   Genes: WP_067183044.1

23. Undecaprenyl diphosphate synthase, EC 2.5.1, 2.5.1.31, 2.5.1.
   Farnesyl diphosphate + 8 Isopentenyl diphosphate => 8 Diphosphate + Undecaprenyl diphosphate  (cytosol)
   Genes: WP_076075961.1

24. 1-hydroxy-2-methyl-2-(E)-butenyl 4-diphosphate reductase (ipdp), EC 1.17.1.2
   H+ + 1-hydroxy-2-methyl-2-(E)-butenyl 4-diphosphate + NADH => H2O + Isopentenyl diphosphate + NAD+  (cytosol)
   Genes: WP_067107495.1 or WP_067183018.1

25. Pyridoxine 5'-phosphate synthase
   1-deoxy-D-xylulose 5-phosphate + NAD+ + O-Phospho-4-hydroxy-L-threonine => CO2 + H+ + 2 H2O + NADH + Pyridoxine 5'-phosphate + Phosphate  (cytosol)

26. Pyridoxine 5'-phosphate oxidase, EC 1.4.3.5
   O2 + Pyridoxine 5'-phosphate => Hydrogen peroxide + Pyridoxal 5'-phosphate  (cytosol)
   Genes: WP_082737432.1

27. D-alanine transaminase
   D-Alanine + Pyridoxal 5'-phosphate => Pyridoxamine 5'-phosphate + Pyruvate  (cytosol)

28. Pyridoxamine 5'-phosphate oxidase, EC 1.4.3.5
   H2O + O2 + Pyridoxamine 5'-phosphate => Hydrogen peroxide + Ammonium + Pyridoxal 5'-phosphate  (cytosol)
   Genes: WP_082737432.1

29. Thiazole phosphate synthesis
   ATP + L-Cysteine + 1-deoxy-D-xylulose 5-phosphate + L-Tyrosine => 4-Methyl-5-(2-phosphoethyl)-thiazole + L-Alanine + AMP + CO2 + H+ + H2O + Diphosphate + 4-Hydroxy-benzyl alcohol  (cytosol)
   Genes: WP_067182548.1

30. Thiamine-phosphate diphosphorylase, EC 2.5.1.3
   2-Methyl-4-amino-5-hydroxymethylpyrimidine diphosphate + 4-Methyl-5-(2-phosphoethyl)-thiazole + H+ => Diphosphate + Thiamin monophosphate  (cytosol)
   Genes: WP_067183393.1

31. Thiamine-phosphate kinase, EC 2.7.4.16
   ATP + Thiamin monophosphate => ADP + Thiamine diphosphate  (cytosol)
   Genes: WP_067182548.1

32. Acidphosphatase, EC 3.1.3.2
   2 H2O + Thiamine diphosphate => H+ + 2 Phosphate + Thiamin  (cytosol)

33. Thiazole phosphate synthesis
   ATP + Dehydroglycine + 1-deoxy-D-xylulose 5-phosphate + H+ + IscS with bound sulfur + NADPH => 4-Methyl-5-(2-phosphoethyl)-thiazole + AMP + CO2 + 2 H2O + IscS sulfur acceptor protein + NADP+ + Diphosphate  (cytosol)

34. ISC Cysteine desulfuration
   L-Cysteine + IscS sulfur acceptor protein => L-Alanine + IscS with bound sulfur  (cytosol)
   Genes: WP_067184007.1

35. MoaD sulfuration (nadh, assumed)
   IscS with bound sulfur + MoaD Protein with bound AMP + NADH => AMP + IscS sulfur acceptor protein + MoaD Protein with thiocarboxylate + NAD+  (cytosol)

36. Molybdopterin synthase
   Cyclic pyranopterin monophosphate + Cu2+ + 2 MoaD Protein with thiocarboxylate => 5 H+ + 2 MoaD Protein with carboxylate + Molybdopterin  (cytosol)

37. Molybdopterin synthase sulfurylase
   ATP + H+ + MoaD Protein with carboxylate => MoaD Protein with bound AMP + Diphosphate  (cytosol)
   Genes: WP_067180609.1

38. Molybdopterin adenylyltransferase, EC 2.7.7.75
   ATP + H+ + Molybdopterin => Adenylated molybdopterin + Diphosphate  (cytosol)
   Genes: WP_067186261.1

39. Bis-molybdenum cofactor synthase
   Molybdenum cofactor + Adenylated molybdopterin => AMP + Bis-molybdenum cofactor + Cu2+  (cytosol)
   Genes: WP_067186262.1

40. Bis-molybdopterin guanine dinucleotide synthase (single GDP)
   Bis-molybdenum cofactor + GTP + H+ => Bis-molybdopterin mono-guanine dinucleotide + Diphosphate  (cytosol)
   Genes: WP_082737364.1

41. Bis-molybdopterin guanine dinucleotide synthase
   Bis-molybdopterin mono-guanine dinucleotide + GTP + H+ => Bis-molybdopterin guanine dinucleotide + Diphosphate  (cytosol)
   Genes: WP_082737364.1

42. Molybdenum cofactor synthase
   2 H+ + Molybdate + Adenylated molybdopterin => AMP + Cu2+ + H2O + Molybdenum cofactor  (cytosol)
   Genes: WP_067186262.1

43. Gamma-glutamylcysteine synthetase, EC 6.3.2.2
   ATP + L-Cysteine + L-Glutamate => ADP + Gamma-L-Glutamyl-L-cysteine + H+ + Phosphate  (cytosol)

44. Glutathione synthetase, EC 6.3.2.3
   ATP + Gamma-L-Glutamyl-L-cysteine + Glycine => ADP + Reduced glutathione + H+ + Phosphate  (cytosol)
   Genes: WP_067182570.1

45. Formaldehyde glutathione ligase (spontaneous), EC 4.4.1.22
   Formaldehyde + Reduced glutathione <=> Hydroxymethylglutathione  (cytosol)
   Genes: none (spontaneous)

46. Formaldehyde dehydrogenase, EC 1.1.1, 1.1.1.284
   Hydroxymethylglutathione + NAD+ <=> S-Formylglutathione + H+ + NADH  (cytosol)
   Genes: WP_067181442.1

47. S-Formylglutathione hydralase, EC 3.1.2.12
   S-Formylglutathione + H2O => Formate + Reduced glutathione + H+  (cytosol)
   Genes: WP_067181448.1

48. Glutathione oxidoreductase, EC 1.8.1.7
   Oxidized glutathione + H+ + NADPH <=> 2 Reduced glutathione + NADP+  (cytosol)
   Genes: WP_067183203.1

49. Glutamyl-tRNA synthetase, EC 6.1.1.24
   ATP + L-Glutamate + TRNA (Glu) => AMP + L-Glutamyl-tRNA(Glu) + Diphosphate  (cytosol)
   Genes: WP_067180197.1 or WP_067183081.1

50. Glutamyl-tRNA reductase, EC 1.2.1.70
   L-Glutamyl-tRNA(Glu) + H+ + NADPH => L-Glutamate 1-semialdehyde + NADP+ + TRNA (Glu)  (cytosol)

51. Glutamate-1-semialdehyde aminotransferase, EC 5.4.3.8
   L-Glutamate 1-semialdehyde <=> 5-Amino-4-oxopentanoate  (cytosol)

52. Porphobilinogen synthase, EC 4.2.1.24
   2 5-Amino-4-oxopentanoate => H+ + 2 H2O + Porphobilinogen  (cytosol)
   Genes: WP_067180866.1

53. Hydroxymethylbilane synthase, EC 4.3.1.8
   H2O + 4 Porphobilinogen => Hydroxymethylbilane + 4 Ammonium  (cytosol)
   Genes: WP_067180000.1

54. Uroporphyrinogen-III synthase, EC 4.2.1.75
   Hydroxymethylbilane => H2O + Uroporphyrinogen III  (cytosol)

55. Uroporphyrinogen methyltransferase, EC 2.1.1.107
   2 S-Adenosyl-L-methionine + Uroporphyrinogen III => 2 S-Adenosyl-L-homocysteine + Dihydrosirohydrochlorin + H+  (cytosol)
   Genes: WP_067184056.1

56. Sirohydrochlorin dehydrogenase (NAD), EC 1.3.1.76
   Dihydrosirohydrochlorin + NAD+ => H+ + NADH + Sirohydrochlorin  (cytosol)
   Genes: WP_067184056.1

57. Sirohydrochlorin ferrochelatase, EC 4.99.1.4
   Fe2+ + Sirohydrochlorin => 3 H+ + Siroheme  (cytosol)
   Genes: WP_067184056.1

58. Uroporphyrinogen decarboxylase (uroporphyrinogen III), EC 4.1.1.37
   4 H+ + Uroporphyrinogen III => 4 CO2 + Coproporphyrinogen III  (cytosol)
   Genes: WP_067180084.1

59. Coproporphyrinogen oxidase (O2 required), EC 1.3.3.3
   Coproporphyrinogen III + 2 H+ + O2 => 2 CO2 + 2 H2O + Protoporphyrinogen IX  (cytosol)
   Genes: WP_067183478.1

60. Protoporphyrinogen oxidase (aerobic), EC 1.3.3.4
   1.5 O2 + Protoporphyrinogen IX => 3 H2O + Protoporphyrin  (cytosol)
   Genes: WP_067180081.1 or WP_067186123.1

61. Ferrochelatase, EC 4.99.1.1
   Fe2+ + Protoporphyrin => 2 H+ + Protoheme  (cytosol)
   Genes: WP_082737479.1

62. Oxygen Independent coproporphyrinogen-III oxidase, EC 1.3.99.22
   2 S-Adenosyl-L-methionine + Coproporphyrinogen III => 2 CO2 + 2 5'-Deoxyadenosine + 2 L-Methionine + Protoporphyrinogen IX  (cytosol)
   Genes: WP_067182565.1 or WP_067184029.1

63. 5'-deoxyadenosine nuclosidase
   5'-Deoxyadenosine + H2O => 5'-deoxyribose + Adenine  (cytosol)

64. O-Phospho-4-hydroxy-L-threonine:2-oxoglutarate aminotransferase, EC 2.6.1.52
   L-Glutamate + 2-Oxo-3-hydroxy-4-phosphobutanoate <=> 2-Oxoglutarate + O-Phospho-4-hydroxy-L-threonine  (cytosol)

65. 4-Hydroxy-L-threonine synthase, EC 4.2.3.1
   H2O + O-Phospho-4-hydroxy-L-threonine => 4-Hydroxy-L-threonine + Phosphate  (cytosol)
   Genes: WP_067187112.1

66. 4-Hydroxy-L-threonine kinase, EC 2.7.1
   4-Hydroxy-L-threonine + ATP => ADP + H+ + O-Phospho-4-hydroxy-L-threonine  (cytosol)

67. S-adenosylmethione:2-demthylmenaquinole methyltransferase (menaquinone 8), EC 2.1.1.163
   2-Demethylmenaquinol 8 + S-Adenosyl-L-methionine => S-Adenosyl-L-homocysteine + H+ + Menaquinol 8  (cytosol)
   Genes: WP_067179804.1 or WP_067180620.1 or WP_067184540.1

68. 4-amino-2-methyl-5-phosphomethylpyrimidine synthetase
   5-amino-1-(5-phospho-D-ribosyl)imidazole + H2O => 4-Amino-2-methyl-5-phosphomethylpyrimidine + 2 Formate + 4 H+  (cytosol)
   Genes: WP_067107320.1

69. Phosphomethylpyrimidine kinase, EC 2.7.4.7
   4-Amino-2-methyl-5-phosphomethylpyrimidine + ATP => 2-Methyl-4-amino-5-hydroxymethylpyrimidine diphosphate + ADP  (cytosol)
   Genes: WP_067183393.1

70. 4-amino-2-methyl-5-phosphomethylpyrimidine synthetase
   5-amino-1-(5-phospho-D-ribosyl)imidazole + H2O + NAD+ => 4-Amino-2-methyl-5-phosphomethylpyrimidine + 2 Formate + 3 H+ + NADH  (cytosol)
   Genes: WP_067107320.1

71. L-aspartate oxidase
   L-Aspartate + Ubiquinone-8 => H+ + Iminoaspartate + Ubiquinol-8  (cytosol)
   Genes: WP_067186448.1

72. L-aspartate oxidase, EC 1.5.99
   L-Aspartate + Fumarate => H+ + Iminoaspartate + Succinate  (cytosol)
   Genes: WP_067186448.1

73. L-aspartate oxidase, EC 1.4.3.16
   L-Aspartate + O2 => H+ + Hydrogen peroxide + Iminoaspartate  (cytosol)
   Genes: WP_067186448.1

74. Biotin synthase (ala-L producing)
   L-Cysteine + Dethiobiotin => L-Alanine + Biotin + 2 H+  (cytosol)
   Genes: WP_067183226.1

75. Biotin synthase, EC 2.8.1.6
   Dethiobiotin + 2 Sulfur <=> Biotin + Hydrogen sulfide  (cytosol)

76. Biotin synthase, EC 2.8.1.6
   S-Adenosyl-L-methionine + Dethiobiotin + Sulfur => Biotin + 5'-Deoxyadenosine + H+ + L-Methionine  (cytosol)
   Genes: WP_067183226.1

77. Cyclic pyranopterin monophosphate synthase, EC 4.1.99.18
   GTP + H2O => Cyclic pyranopterin monophosphate + Diphosphate  (cytosol)
   Genes: (WP_067113824.1 and WP_067185302.1) or (WP_067113824.1 and WP_067187188.1)

78. 3,4-Dihydroxy-2-butanone-4-phosphate synthase, EC 4.1.99.12
   D-Ribulose 5-phosphate => 3,4-dihydroxy-2-butanone 4-phosphate + Formate + H+  (cytosol)
   Genes: WP_067180267.1 or WP_067185449.1 or WP_067186330.1

79. Riboflavin synthase, EC 2.5.1.78
   4-(1-D-Ribitylamino)-5-aminouracil + 3,4-dihydroxy-2-butanone 4-phosphate => 6,7-Dimethyl-8-(1-D-ribityl)lumazine + 2 H2O + Phosphate  (cytosol)

80. Riboflavin synthase, EC 2.5.1.9
   2 6,7-Dimethyl-8-(1-D-ribityl)lumazine => 4-(1-D-Ribitylamino)-5-aminouracil + Riboflavin  (cytosol)
   Genes: WP_067180245.1 or WP_067180264.1

81. Riboflavin kinase, EC 2.7.1.26
   ATP + Riboflavin => ADP + FMN + H+  (cytosol)
   Genes: WP_067186347.1 or WP_082737200.1

82. FMN adenylyltransferase, EC 2.7.7.2
   ATP + FMN + H+ => FAD + Diphosphate  (cytosol)
   Genes: WP_067186347.1

83. FMN reductase, EC 1.5.1.42
   FMN + H+ + NADH => Reduced FMN + NAD+  (cytosol)
   Genes: WP_031290697.1 or WP_067180260.1

84. FMN reductase, EC 1.5.1.39
   FMN + H+ + NADPH => Reduced FMN + NADP+  (cytosol)
   Genes: WP_031290697.1

85. Erythrose 4-phosphate dehydrogenase, EC 1.2.1.72
   D-Erythrose 4-phosphate + H2O + NAD+ <=> 4-Phospho-D-erythronate + 2 H+ + NADH  (cytosol)
   Genes: WP_067183525.1

86. Erythronate 4-phosphate (4per) dehydrogenase, EC 1.1.1.290
   4-Phospho-D-erythronate + NAD+ <=> H+ + NADH + 2-Oxo-3-hydroxy-4-phosphobutanoate  (cytosol)

87. FAD reductase, EC 1.5.1.45
   FAD + H+ + NADH => FADH2 + NAD+  (cytosol)
   Genes: WP_067184840.1

88. GDP diphosphokinase, EC 2.7.6.5
   ATP + GDP => AMP + H+ + Guanosine 3',5'-bis(diphosphate)  (cytosol)
   Genes: WP_067186334.1

89. Guanosine-3',5'-bis(diphosphate) 3'-diphosphatase, EC 3.1.7.2
   H2O + Guanosine 3',5'-bis(diphosphate) => GDP + Diphosphate  (cytosol)

90. Glutathione hydralase (periplasmic), EC 3.4.19, 3.4.19.13
   Reduced glutathione + H2O => Cys-Gly + L-Glutamate  (periplasm)
   Genes: WP_067181165.1

91. GTP cyclohydrolase I, EC 3.5.4.16
   GTP + H2O => 2-Amino-4-hydroxy-6-(erythro-1,2,3-trihydroxypropyl)dihydropteridine triphosphate + Formate + H+  (cytosol)
   Genes: WP_067105618.1 or WP_067110738.1 or WP_067180157.1

92. Dihydroneopterin triphosphate pyrophosphatase, EC 3.6.1.67
   2-Amino-4-hydroxy-6-(erythro-1,2,3-trihydroxypropyl)dihydropteridine triphosphate + H2O => Dihydroneopterin monophosphate + H+ + Diphosphate  (cytosol)
   Genes: WP_067109955.1 or WP_067184027.1 or WP_067187212.1 or WP_082737391.1

93. Dihydroneopterin monophosphate dephosphorylase, EC 3.6.1.-
   Dihydroneopterin monophosphate + H2O => Dihydroneopterin + Phosphate  (cytosol)
   Genes: WP_067109955.1 or WP_067184027.1 or WP_067187212.1 or WP_082737391.1

94. Dihydroneopterin aldolase reversible, EC 4.1.2.25
   Dihydroneopterin <=> 6-hydroxymethyl dihydropterin + Glycolaldehyde  (cytosol)
   Genes: WP_067186014.1

95. 6-hydroxymethyl-dihydropterin pyrophosphokinase, EC 2.7.6.3
   6-hydroxymethyl dihydropterin + ATP => 6-hydroxymethyl-dihydropterin pyrophosphate + AMP + H+  (cytosol)

96. GTP cyclohydrolase II (25drapp), EC 3.5.4.25
   GTP + 3 H2O => 2,5-Diamino-6-(ribosylamino)-4-(3H)-pyrimidinone 5'-phosphate + Formate + 2 H+ + Diphosphate  (cytosol)
   Genes: WP_067180267.1 or WP_067186330.1

97. Diaminohydroxyphosphoribosylaminopryrimidine deaminase (25drapp), EC 3.5.4.26
   2,5-Diamino-6-(ribosylamino)-4-(3H)-pyrimidinone 5'-phosphate + H+ + H2O => 5-Amino-6-(5'-phosphoribosylamino)uracil + Ammonium  (cytosol)
   Genes: WP_067186809.1

98. 5-amino-6-(5-phosphoribosylamino)uracil reductase, EC 1.1.1.193
   5-Amino-6-(5'-phosphoribosylamino)uracil + H+ + NADPH => 5-Amino-6-(5'-phosphoribitylamino)uracil + NADP+  (cytosol)
   Genes: WP_067186809.1

99. Pyrimidine phosphatase, EC 3.1.3.-
   5-Amino-6-(5'-phosphoribitylamino)uracil + H2O => 4-(1-D-Ribitylamino)-5-aminouracil + Phosphate  (cytosol)

100. GTP diphosphokinase, EC 2.7.6.5
   ATP + GTP => AMP + Guanosine 3'-diphosphate 5'-triphosphate + H+  (cytosol)
   Genes: WP_067186334.1

101. Guanosine 3'-diphosphate 5'-triphosphate 3'-diphosphatase, EC 3.1.7.2
   Guanosine 3'-diphosphate 5'-triphosphate + H2O => GTP + Diphosphate  (cytosol)

102. Hydroxyethylthiazole kinase, EC 2.7.1.50
   4-Methyl-5-(2-hydroxyethyl)-thiazole + ATP => 4-Methyl-5-(2-phosphoethyl)-thiazole + ADP + H+  (cytosol)

103. Hydroxymethylpyrimidine kinase (ATP), EC 2.7.1.49
   4-Amino-5-hydroxymethyl-2-methylpyrimidine + ATP => 4-Amino-2-methyl-5-phosphomethylpyrimidine + ADP + H+  (cytosol)
   Genes: WP_067183393.1

104. Isochorismate synthase, EC 5.4.4.2
   Chorismate <=> Isochorismate  (cytosol)

105. Lipoyl(octanoyl) transferase
   H+ + Octanoyl-ACP (n-C8:0ACP) => Acyl carrier protein + Octanoate (protein bound)  (cytosol)
   Genes: WP_067183471.1

106. Lipoate synthase
   [4Fe-4S] iron-sulfur cluster + 2 S-Adenosyl-L-methionine + H+ + NAD+ + Octanoate (protein bound) => [2Fe-2S] iron-sulfur cluster + 2 5'-Deoxyadenosine + 2 Fe2+ + Lipoate (protein bound) + 2 L-Methionine + NADH  (cytosol)
   Genes: WP_067106643.1

107. Biotin synthase
   [2Fe-2S] iron-sulfur cluster + S-Adenosyl-L-methionine + Dethiobiotin => [2Fe-1S] desulfurated iron-sulfur cluster + Biotin + 5'-Deoxyadenosine + H+ + L-Methionine  (cytosol)
   Genes: WP_067183226.1

108. SUF [2Fe-2S] regeneration
   [2Fe-1S] desulfurated iron-sulfur cluster + ATP + H2O + SufBCD scaffold complex + SufSE with bound sulfur => ADP + 5 H+ + Phosphate + SufBCD with bound [2Fe-2S] cluster + SufSE sulfur acceptor complex  (cytosol)
   Genes: WP_067181903.1 and WP_067181906.1 and WP_067181909.1 and WP_067185921.1 and WP_082737433.1

109. SUF [2Fe-2S] Synthesis II
   ATP + FADH2 + 2 Fe2+ + H2O + SufBCD with bound [2Fe-2S] cluster + 2 SufSE with bound sulfur => ADP + FAD + 7 H+ + Phosphate + SufBCD with two bound [2Fe-2S] clusters + 2 SufSE sulfur acceptor complex  (cytosol)

110. SUF [4Fe-4S] Reduction
   FADH2 + 2 H+ + SufBCD with two bound [2Fe-2S] clusters => FAD + SufBCD with bound [4Fe-4S] cluster  (cytosol)
   Genes: WP_067181903.1 and WP_067181906.1 and WP_067181909.1

111. SUF [4Fe-4S] Transfer
   4 H+ + SufBCD with bound [4Fe-4S] cluster => [4Fe-4S] iron-sulfur cluster + SufBCD scaffold complex  (cytosol)
   Genes: WP_067181897.1 and WP_067181903.1 and WP_067181906.1 and WP_067181909.1

112. Iron-sulfur cluster damage (peroxide, spontaneous)
   2 [4Fe-4S] iron-sulfur cluster + 2 H+ + Hydrogen peroxide => 2 [3Fe-4S] damaged iron-sulfur cluster + 2 Fe3+ + 2 H2O  (cytosol)
   Genes: none (spontaneous)

113. Iron-sulfur cluster repair
   [3Fe-4S] damaged iron-sulfur cluster + Fe2+ => [4Fe-4S] iron-sulfur cluster  (cytosol)
   Genes: WP_082737154.1

114. SUF Cysteine desulfuration
   L-Cysteine + SufSE sulfur acceptor complex => L-Alanine + SufSE with bound sulfur  (cytosol)
   Genes: WP_067185921.1 and WP_082737433.1

115. SUF [2Fe-2S] Transfer
   4 H+ + SufBCD with bound [2Fe-2S] cluster => [2Fe-2S] iron-sulfur cluster + SufBCD scaffold complex  (cytosol)
   Genes: WP_067181897.1 and WP_067181903.1 and WP_067181906.1 and WP_067181909.1

116. 3-methyl-2-oxobutanoate hydroxymethyltransferase, EC 2.1.2.11
   3-Methyl-2-oxobutanoate + H2O + 5,10-Methylenetetrahydrofolate => 2-Dehydropantoate + 5,6,7,8-Tetrahydrofolate  (cytosol)
   Genes: WP_067113598.1

117. 2-dehydropantoate 2-reductase, EC 1.1.1.169
   2-Dehydropantoate + H+ + NADPH => NADP+ + (R)-Pantoate  (cytosol)

118. Pantothenate synthase, EC 6.3.2.1
   Beta-Alanine + ATP + (R)-Pantoate => AMP + H+ + (R)-Pantothenate + Diphosphate  (cytosol)
   Genes: WP_082737408.1

119. Pantothenate kinase, EC 2.7.1.33
   ATP + (R)-Pantothenate => D-4'-Phosphopantothenate + ADP + H+  (cytosol)
   Genes: WP_067183571.1

120. Phosphopantothenate-cysteine ligase, EC 6.3.2.5
   D-4'-Phosphopantothenate + CTP + L-Cysteine => N-((R)-4-Phosphopantothenoyl)-L-cysteine + CMP + H+ + Diphosphate  (cytosol)
   Genes: WP_067180613.1

121. Phosphopantothenoylcysteine decarboxylase, EC 4.1.1.36
   N-((R)-4-Phosphopantothenoyl)-L-cysteine + H+ => CO2 + Pantetheine 4'-phosphate  (cytosol)
   Genes: WP_067180613.1

122. Pantetheine-phosphate adenylyltransferase, EC 2.7.7.3
   ATP + H+ + Pantetheine 4'-phosphate => Dephospho-CoA + Diphosphate  (cytosol)
   Genes: WP_067108184.1

123. Dephospho-CoA kinase, EC 2.7.1.24
   ATP + Dephospho-CoA => ADP + CoA + H+  (cytosol)
   Genes: WP_067108824.1

124. NAD diphosphatase, EC 3.6.1.9
   H2O + NAD+ => AMP + 2 H+ + NMN  (cytosol)
   Genes: WP_067180730.1 or WP_067185633.1

125. Nicotinamide-nucleotide adenylyltransferase, EC 2.7.7.18
   ATP + H+ + NMN => NAD+ + Diphosphate  (cytosol)
   Genes: WP_067180761.1 or WP_067187156.1

126. NAD kinase, EC 2.7.1.23
   ATP + NAD+ => ADP + H+ + NADP+  (cytosol)
   Genes: WP_067105433.1

127. NAD synthase (nh3), EC 6.3.1.5
   ATP + Deamino-NAD+ + Ammonium => AMP + H+ + NAD+ + Diphosphate  (cytosol)
   Genes: WP_067180193.1

128. Pyridoxal kinase, EC 2.7.1.35
   ATP + Pyridoxal => ADP + H+ + Pyridoxal 5'-phosphate  (cytosol)

129. Ribosylnicotinamide kinase, EC 2.7.1.22
   ATP + N Ribosylnicotinamide C11H15N2O5 => ADP + H+ + NMN  (cytosol)
   Genes: WP_067109953.1 or WP_067187156.1

130. O-succinylbenzoate-CoA synthase, EC 4.2.1.113
   2-Succinyl-6-hydroxy-2,4-cyclohexadiene-1-carboxylate => H2O + O-Succinylbenzoate  (cytosol)

131. O-succinylbenzoate-CoA ligase, EC 6.2.1.26
   ATP + CoA + O-Succinylbenzoate => AMP + Diphosphate + O-Succinylbenzoyl-CoA  (cytosol)
   Genes: WP_067179978.1

132. 1,4-dihydroxy-2-napthoyl-CoA synthase
   H+ + O-Succinylbenzoyl-CoA => 1,4-dihydroxy-2-napthoyl-CoA + H2O  (cytosol)
   Genes: WP_067185454.1

133. 1,4-dihydroxy-2-napthoyl-CoA thioesterase
   1,4-dihydroxy-2-napthoyl-CoA + H2O => CoA + 1,4-Dihydroxy-2-naphthoate + H+  (cytosol)
   Genes: WP_067181660.1

134. Naphthoate synthase, EC 4.1.3.36
   O-Succinylbenzoyl-CoA => CoA + 1,4-Dihydroxy-2-naphthoate  (cytosol)
   Genes: WP_067185454.1

135. Tyrosine lyase, EC 4.1.99.19
   S-Adenosyl-L-methionine + NADPH + L-Tyrosine => P-Cresol + 5'-Deoxyadenosine + Dehydroglycine + H+ + L-Methionine + NADP+  (cytosol)
   Genes: WP_067185111.1